Nucleotide metabolism > deoxynucleotides > biosynthesis > thymidylate synthase
Sorghum bicolor, MapMan bin assignment (PLAZA 5.0)

Identifier: 6.3.1.2
Parent bin: Nucleotide metabolism > deoxynucleotides > biosynthesis

Genes assigned to this bin (1):
- LOC8068714 (bifunctional dihydrofolate reductase-thymidylate synthase)
